CDP-diacylglycerol biosynthesis in Aspergillus taichungensis

Class: Phospholipid metabolism. Proteins placed by automatic annotation (unreviewed entries).

Sub-pathway: CDP-diacylglycerol from sn-glycerol 3-phosphate
Step 3 of 3: phosphatidate cytidylyltransferase (EC 2.7.7.41). Genes: BDW42DRAFT_162343 (A0A2J5I3Z0)
  a 1,2-diacyl-sn-glycero-3-phosphate + CTP + H(+) = a CDP-1,2-diacyl-sn-glycerol + diphosphate [RHEA:16229]

Not placed at a step:
Other members. Genes: BDW42DRAFT_59294 (A0A2J5I265)
